7-cyano-7-deazaguanine biosynthesis in Hoylesella shahii DSM 15611 = JCM 12083

Class: Purine metabolism. Proteins placed by automatic annotation (unreviewed entries).

Member: 7-cyano-7-deazaguanine synthase (EC 6.3.4.20). Genes: queC (EJ73_01995, A0A318HRZ6)
  7-carboxy-7-carbaguanine + NH4(+) + 2 ATP = 7-cyano-7-carbaguanine + 2 AMP + 2 diphosphate + 2 H(+) [RHEA:27982]
